Pathway: Histidine metabolism - Cloacibacterium normanense
KEGG pathway cnr00340
Organism: Cloacibacterium normanense (Prokaryotes > Bacteria > Bacteroidota > Cloacibacterium)
Genes are placed on KEGG's reference pathway by orthology. The organism may not use every step.
Only part of this genome's gene assignments is listed here.
Class: Metabolism > Amino acid metabolism

[Histidine biosynthesis, PRPP => histidine (module M00026, complete in this genome)]
1. 5-Phospho-alpha-D-ribose 1-diphosphate <=> 1-(5-Phospho-D-ribosyl)-ATP. Reaction R01071.
2. 1-(5-Phospho-D-ribosyl)-ATP => Phosphoribosyl-AMP. Reaction R04035.
3. Phosphoribosyl-AMP => 5-(5-Phospho-D-ribosylaminoformimino)-1-(5-phosphoribosyl)-imidazole-4-carboxamide. Reaction R04037.
4. 5-(5-Phospho-D-ribosylaminoformimino)-1-(5-phosphoribosyl)-imidazole-4-carboxamide <=> N-(5'-Phospho-D-1'-ribulosylformimino)-5-amino-1-(5''-phospho-D-ribosyl)-4-imidazolecarboxamide (R04640, EC 5.3.1.16). Catalysed by phosphoribosylformimino-5-aminoimidazole carboxamide ribotide isomerase: hisA (EB819_05780).
5. N-(5'-Phospho-D-1'-ribulosylformimino)-5-amino-1-(5''-phospho-D-ribosyl)-4-imidazolecarboxamide => D-erythro-1-(Imidazol-4-yl)glycerol 3-phosphate. N-(5'-Phospho-D-1'-ribulosylformimino)-5-amino-1-(5''-phospho-D-ribosyl)-4-imidazolecarboxamide + L-Glutamine <=> D-erythro-1-(Imidazol-4-yl)glycerol 3-phosphate + 1-(5'-Phosphoribosyl)-5-amino-4-imidazolecarboxamide + L-Glutamate (R04558, EC 4.3.2.10). Catalysed by imidazole glycerol-phosphate synthase subunit HisF: hisF (EB819_05770); imidazole glycerol-phosphate synthase subunit HisH: hisH (EB819_05785).
6. D-erythro-1-(Imidazol-4-yl)glycerol 3-phosphate => 3-(Imidazol-4-yl)-2-oxopropyl phosphate. D-erythro-1-(Imidazol-4-yl)glycerol 3-phosphate <=> 3-(Imidazol-4-yl)-2-oxopropyl phosphate + H2O (R03457, EC 4.2.1.19). Catalysed by imidazoleglycerol-phosphate dehydratase / histidinol-phosphatase: hisB (EB819_05790).
7. 3-(Imidazol-4-yl)-2-oxopropyl phosphate <=> L-Histidinol phosphate. L-Histidinol phosphate + 2-Oxoglutarate <=> 3-(Imidazol-4-yl)-2-oxopropyl phosphate + L-Glutamate (R03243, EC 2.6.1.9). Catalysed by histidinol-phosphate aminotransferase: hisC (EB819_05795).
8. L-Histidinol phosphate => L-Histidinol. L-Histidinol phosphate + H2O <=> L-Histidinol + Orthophosphate (R03013, EC 3.1.3.15). Catalysed by imidazoleglycerol-phosphate dehydratase / histidinol-phosphatase: hisB.
9. L-Histidinol => L-Histidinal. L-Histidinol + NAD+ <=> L-Histidinal + NADH + H+ (R03012, EC 1.1.1.23). Catalysed by histidinol dehydrogenase: hisD (EB819_05800).
10. L-Histidinal => L-Histidine. L-Histidinal + H2O + NAD+ <=> L-Histidine + NADH + H+ (R01163, EC 1.1.1.23). Catalysed by histidinol dehydrogenase: hisD.

[Further reactions]
* L-Histidine => Urocanate. L-Histidine <=> Urocanate + Ammonia (R01168, EC 4.3.1.3). Catalysed by histidine ammonia-lyase: hutH (EB819_09105).
* N-Formimino-L-glutamate => L-Glutamate. N-Formimino-L-glutamate + H2O <=> L-Glutamate + Formamide (R02285, EC 3.5.3.8). Catalysed by formiminoglutamase: hutG (EB819_09180).

[Modules complete in this genome]
* Histidine biosynthesis, PRPP => histidine (M00026)
* Histidine degradation, histidine => N-formiminoglutamate => glutamate (M00045)
